Peroxisome - Corynebacterium falsenii
KEGG pathway cfn04146
Organism: Corynebacterium falsenii (Prokaryotes > Bacteria > Actinomycetota > Corynebacterium)
Derived from the reference map by orthology, which does not show that the pathway is active here.
Class: Cellular Processes > Transport and catabolism

[Genes]
- CFAL_10985: hypothetical protein [K01796; EC 5.1.99.4]
- CFAL_10920: acyl-CoA oxidase [K00232; EC 1.3.3.6]
- CFAL_03475: acyl-CoA synthetase [K01897; EC 6.2.1.3]
- CFAL_10660: long-chain fatty acid--CoA ligase [K01897; EC 6.2.1.3]
- CFAL_11470: long-chain fatty acid--CoA ligase [K01897; EC 6.2.1.3]
- CFAL_01370: hypothetical protein [K00624; EC 2.3.1.7]
- CFAL_00395: flavoprotein [K00803; EC 2.5.1.26]
- CFAL_09280: isocitrate dehydrogenase [K00031; EC 1.1.1.42]
- CFAL_11155: catalase [K03781; EC 1.11.1.6]
- CFAL_00730: superoxide dismutase [K04564; EC 1.15.1.1]
